# External stimuli response > gravity > sensing and signalling > ubiquitin protein ligase (SGR9)

Organism: Arabidopsis thaliana
Source: MapMan bin assignment (PLAZA 5.0)

Genes assigned to this bin (1):
- SGR9 (RING/U-box superfamily protein)

Identifier: 26.3.1.1
Parent bin: External stimuli response > gravity > sensing and signalling
